D-ribose degradation in Enterobacillus tribolii

Class: Carbohydrate metabolism. Proteins placed by automatic annotation (unreviewed entries).

Sub-pathway: D-ribose 5-phosphate from beta-D-ribopyranose
Step 1 of 2: D-ribose pyranase (EC 5.4.99.62). Genes: rbsD (C8D90_103384, A0A370QV00)
  beta-D-ribopyranose = beta-D-ribofuranose [RHEA:25432]
Step 2 of 2: ribokinase (EC 2.7.1.15). Genes: rbsK (C8D90_103388, A0A370QUS7)
  D-ribose + ATP = D-ribose 5-phosphate + ADP + H(+) [RHEA:13697]
